Propanoyl-CoA degradation in Acinonyx jubatus

Class: Metabolic intermediate metabolism. Proteins placed by automatic annotation (unreviewed entries).

Sub-pathway: succinyl-CoA from propanoyl-CoA
Step 1 of 3: propionyl-CoA carboxylase (EC 6.4.1.3). Genes: PCCA (A0A6J1ZTS8)
  propanoyl-CoA + hydrogencarbonate + ATP = (S)-methylmalonyl-CoA + ADP + phosphate + H(+) [RHEA:23720]
  butanoyl-CoA + hydrogencarbonate + ATP = (2S)-ethylmalonyl-CoA + ADP + phosphate + H(+) [RHEA:59520]

Not placed at a step:
Other members. Genes: PCCA (A0A6J1ZWH7)
